Organism: Aquilegia oxysepala
Source: MapMan bin assignment (PLAZA 5.0)

Genes assigned to this bin (1):
- Aqoxy7G02106

MapMan bin: RNA biosynthesis > transcriptional regulation > Homeobox  transcription factor superfamily > transcription factor (PINTOX)
Identifier: 15.5.3.10
Parent bin: RNA biosynthesis > transcriptional regulation > Homeobox  transcription factor superfamily
